A KEGG organism pathway
Organism: Ruminococcaceae bacterium CPB6 (Prokaryotes > Bacteria > Clostridia > unclassified Oscillospiraceae)
Projected from a reference pathway through KEGG orthologs, so not all of it need apply to this organism.

[Reaction sequence 1]
1. 5-(2-Hydroxyethyl)-4-methylthiazole => 4-Methyl-5-(2-phosphooxyethyl)thiazole. ATP + 5-(2-Hydroxyethyl)-4-methylthiazole <=> ADP + 4-Methyl-5-(2-phosphooxyethyl)thiazole (R04448, EC 2.7.1.50). Catalysed by hydroxyethylthiazole kinase: B6259_08500.
2. New starting compound: 4-Amino-5-hydroxymethyl-2-methylpyrimidine => 4-Amino-2-methyl-5-(phosphooxymethyl)pyrimidine. ATP + 4-Amino-5-hydroxymethyl-2-methylpyrimidine <=> ADP + 4-Amino-2-methyl-5-(phosphooxymethyl)pyrimidine (R03471, EC 2.7.1.49). Catalysed by hydroxymethylpyrimidine/phosphomethylpyrimidine kinase: B6259_01575.
3. 4-Amino-2-methyl-5-(phosphooxymethyl)pyrimidine => 4-Amino-5-hydroxymethyl-2-methylpyrimidine diphosphate. ATP + 4-Amino-2-methyl-5-(phosphooxymethyl)pyrimidine <=> ADP + 4-Amino-5-hydroxymethyl-2-methylpyrimidine diphosphate (R04509, EC 2.7.4.7). Catalysed by hydroxymethylpyrimidine/phosphomethylpyrimidine kinase: B6259_01575.
4. 4-Amino-5-hydroxymethyl-2-methylpyrimidine diphosphate + 4-Methyl-5-(2-phosphooxyethyl)thiazole => Thiamin monophosphate. 4-Amino-5-hydroxymethyl-2-methylpyrimidine diphosphate + 4-Methyl-5-(2-phosphooxyethyl)thiazole <=> Diphosphate + Thiamin monophosphate (R03223, EC 2.5.1.3). Catalysed by thiamine-phosphate pyrophosphorylase: B6259_08495.

[Reaction sequence 2 (genes listed for only part of it)]
1. Glycine + NAD+ => ADP-5-ethyl-4-methylthiazole-2-carboxylate. Reaction R12026. No gene is listed for this step.
2. ADP-5-ethyl-4-methylthiazole-2-carboxylate => 2-(2-Carboxy-4-methylthiazol-5-yl)ethyl phosphate. Reaction R10711. No gene is listed for this step.
3. New starting compound: Aminoimidazole ribotide => 4-Amino-2-methyl-5-(phosphooxymethyl)pyrimidine. Aminoimidazole ribotide + S-Adenosyl-L-methionine <=> 4-Amino-2-methyl-5-(phosphooxymethyl)pyrimidine + 5'-Deoxyadenosine + L-Methionine + Formate + CO (R03472, EC 4.1.99.17). Catalysed by phosphomethylpyrimidine synthase: B6259_08480.
4. 4-Amino-2-methyl-5-(phosphooxymethyl)pyrimidine => 4-Amino-5-hydroxymethyl-2-methylpyrimidine diphosphate. Reaction R04509 (B6259_01575), as in step 3 of reaction sequence 1.
5. 4-Amino-5-hydroxymethyl-2-methylpyrimidine diphosphate + 2-(2-Carboxy-4-methylthiazol-5-yl)ethyl phosphate => Thiamin monophosphate. 4-Amino-5-hydroxymethyl-2-methylpyrimidine diphosphate + 2-(2-Carboxy-4-methylthiazol-5-yl)ethyl phosphate <=> Thiamin monophosphate + Diphosphate + CO2 (R10712, EC 2.5.1.3). Catalysed by thiamine-phosphate pyrophosphorylase: B6259_08495.
6. Thiamin monophosphate => Thiamin diphosphate. Reaction R00617. No gene is listed for this step.

[Further reactions]
* Adenylyl-[sulfur-carrier protein] => Thiocarboxy-[sulfur-carrier protein]. [Enzyme]-S-sulfanylcysteine + Adenylyl-[sulfur-carrier protein] + Reduced acceptor <=> AMP + Thiocarboxy-[sulfur-carrier protein] + [Enzyme]-cysteine + Acceptor (R07461, EC 2.8.1.4). Catalysed by tRNA uracil 4-sulfurtransferase: B6259_09165.
* Thiamin monophosphate => Thiamine. Thiamin monophosphate + H2O <=> Thiamine + Orthophosphate (R02135, EC 3.1.3.100). Catalysed by ribosome biogenesis GTPase / thiamine phosphate phosphatase: B6259_04965.
* Thiamine => Thiamin diphosphate. ATP + Thiamine <=> AMP + Thiamin diphosphate (R00619, EC 2.7.6.2). Catalysed by thiamine pyrophosphokinase: B6259_04970.
* Thiamin diphosphate => Thiamin monophosphate. Thiamin diphosphate + H2O <=> Thiamin monophosphate + Orthophosphate (R00615, EC 3.6.1.-). Catalysed by ribosome biogenesis GTPase / thiamine phosphate phosphatase: B6259_04965.
* Thiamin diphosphate => Thiamin triphosphate. Thiamin diphosphate + ADP <=> Thiamin triphosphate + AMP (R11319, EC 2.7.4.3). Catalysed by adenylate kinase: B6259_08715.
* D-Glyceraldehyde 3-phosphate + Pyruvate => 1-Deoxy-D-xylulose 5-phosphate. Pyruvate + D-Glyceraldehyde 3-phosphate <=> 1-Deoxy-D-xylulose 5-phosphate + CO2 (R05636, EC 2.2.1.7). Catalysed by 1-deoxy-D-xylulose-5-phosphate synthase: B6259_06170.
* [Enzyme]-cysteine + L-Cysteine => [Enzyme]-S-sulfanylcysteine. [Enzyme]-cysteine + L-Cysteine <=> [Enzyme]-S-sulfanylcysteine + L-Alanine (R07460, EC 2.8.1.7). Catalysed by cysteine desulfurase: B6259_07775, B6259_09170.

The pathway described above: Thiamine metabolism - Ruminococcaceae bacterium CPB6
KEGG pathway rbp00730
Class: Metabolism > Metabolism of cofactors and vitamins

[Modules complete in this genome]
* Thiamine salvage pathway, HMP/HET => TMP (M00899)
